4-amino-4-deoxy-beta-L-arabinose-lipid A biosynthesis in Candidatus Regiella insecticola LSR1

Class: Lipopolysaccharide metabolism. Proteins placed by automatic annotation (unreviewed entries).

Other members. Genes: arnT (REG_0541, E0WRE7)
